Organism: Corynebacterium resistens DSM 45100. Proteins placed by automatic annotation (unreviewed entries).

Sub-pathway: UMP from uracil
Step 1 of 1: uracil phosphoribosyltransferase (EC 2.4.2.9). Genes: upp (CRES_1769, F8E1G9)
  UMP + diphosphate = 5-phospho-alpha-D-ribose 1-diphosphate + uracil [RHEA:13017]

Pathway: UMP biosynthesis via salvage pathway (pyrimidine metabolism) in Corynebacterium resistens DSM 45100.
